Organism: Petroclostridium X23, genome GCF_030013905.1 (Clostridia); 2 of 6 orthologous groups of one pathway present.

- PpsA, Phosphoenolpyruvate synthase/pyruvate phosphate dikinase (COG0574; EC 2.7.9.1;EC 2.7.9.2): QKW49_RS02080 (WP_282865935.1, 883 aa), QKW49_RS04820 (WP_282866432.1, 870 aa), QKW49_RS08875 (WP_282867192.1, 1362 aa), QKW49_RS23545 (WP_282865072.1, 849 aa)
  pyruvate + phosphate + ATP = phosphoenolpyruvate + AMP + diphosphate + H(+); pyruvate + ATP + H2O = phosphoenolpyruvate + AMP + phosphate + 2 H(+)
- PckG, Phosphoenolpyruvate carboxykinase, GTP-dependent (COG1274; EC 4.1.1.32): QKW49_RS14530 (WP_282863384.1, 597 aa)
  oxaloacetate + GTP = phosphoenolpyruvate + GDP + CO2
Not found in this genome: PckA (COG1866), Fbp (COG0158), FbpC (COG3855), SuhB (COG0483)

Pathway or system: Gluconeogenesis.
